Organism: Niabella drilacis. Proteins placed by automatic annotation (unreviewed entries).

Member: tRNA-guanosine(34) preQ1 transglycosylase (EC 2.4.2.29). Genes: tgt (SAMN04487894_10917, A0A1G6UKX7)
  7-aminomethyl-7-carbaguanine + guanosine(34) in tRNA = 7-aminomethyl-7-carbaguanosine(34) in tRNA + guanine [RHEA:24104]
Member: S-adenosylmethionine:tRNA ribosyltransferase-isomerase (EC 2.4.99.17). Genes: queA (SAMN04487894_10615, A0A1G6RYT8), queA (SAMN04487894_106269, A0A1G6SMV4)
  7-aminomethyl-7-carbaguanosine(34) in tRNA + S-adenosyl-L-methionine = epoxyqueuosine(34) in tRNA + adenine + L-methionine + 2 H(+) [RHEA:32155]
Member: epoxyqueuosine reductase (EC 1.17.99.6). Genes: queG (SAMN04487894_102178, A0A1G6L1A3)
  epoxyqueuosine(34) in tRNA + AH2 = queuosine(34) in tRNA + A + H2O [RHEA:32159]

Pathway: tRNA-queuosine biosynthesis (trna modification) in Niabella drilacis.
